Retinol metabolism - Hydra vulgaris (swiftwater hydra)
KEGG pathway hmg00830
Organism: Hydra vulgaris (swiftwater hydra) (Eukaryotes > Animals > other Eumetazoa > Cnidarians)
Projected from a reference pathway through KEGG orthologs, so not all of it need apply to this organism.
Class: Metabolism > Metabolism of cofactors and vitamins

## Reactions
11-cis-Retinol => 11-cis-Retinyl palmitate. Palmitoyl-CoA + 11-cis-Retinol <=> CoA + 11-cis-Retinyl palmitate (R08381, EC 2.3.1.76). Catalysed by diacylglycerol O-acyltransferase 1: LOC101238034 (101238034).
9-cis-Retinol <=> 9-cis-Retinal. 9-cis-Retinol + NADP+ <=> 9-cis-Retinal + NADPH + H+ (R08383, EC 1.1.1.-). Catalysed by dehydrogenase/reductase SDR family member 4: LOC100206126 (100206126).
Retinol <=> Retinal. Retinol + NAD+ <=> Retinal + NADH + H+ (R02124, EC 1.1.1.1, 1.1.1.105). Catalysed by S-(hydroxymethyl)glutathione dehydrogenase / alcohol dehydrogenase: LOC100208817 (100208817); all-trans-retinol dehydrogenase (NAD+): LOC100200144 (100200144), LOC100200877 (100200877), LOC101235992 (101235992).
Retinol => Retinyl ester. Acyl-CoA + Retinol <=> CoA + Retinyl ester (R02366, EC 2.3.1.76). Catalysed by diacylglycerol O-acyltransferase 1: LOC101238034.
Retinol <=> Retinyl palmitate. Palmitoyl-CoA + Retinol <=> CoA + Retinyl palmitate (R02367, EC 2.3.1.76). Catalysed by diacylglycerol O-acyltransferase 1: LOC101238034.
Retinol => all-trans-13,14-Dihydroretinol. all-trans-13,14-Dihydroretinol + Acceptor <=> Retinol + Reduced acceptor (R07163, EC 1.3.99.23). Catalysed by all-trans-retinol 13,14-reductase: LOC100203715 (100203715), LOC100207416 (100207416), LOC100211766 (100211766).
Retinol <=> Retinal. Retinol + NADP+ <=> Retinal + NADPH + H+ (R08379, EC 1.1.1.300, 1.1.1.-). Catalysed by dehydrogenase/reductase SDR family member 4: LOC100206126.
